matairesinol biosynthesis

Organism: Dioscorea rotundata
Source: DrotundataCyc enzyme list, placed on PMN pathways by enzyme name (computationally predicted pathway/genome database)

Steps:
1. 2 coniferyl alcohol + hydrogen peroxide => 2 coniferyl alcohol radical + 2 H2O (EC 1.11.1.7; RXN-17352)
   no enzyme is linked to this step in the database
2. 4 coniferyl alcohol + dioxygen => 4 coniferyl alcohol radical + 2 H2O (EC 1.10.3.2; RXN-17351)
   no enzyme is linked to this step in the database
3. 2 coniferyl alcohol radical => (+)-pinoresinol (EC 1.10.3.-; RXN-8677)
   no enzyme is linked to this step in the database
   follows step 1
4. H+ + (+)-pinoresinol + NADPH => (+)-lariciresinol + NADP+ (EC 1.23.1.1; RXN-8678)
   enzyme: (+)-pinoresinol reductase, encoded by DRNTG_11833, DRNTG_11835, DRNTG_17064
5. (+)-lariciresinol + NADPH + H+ => (-)-secoisolariciresinol + NADP+ (EC 1.23.1.2; RXN-8679)
   enzyme: (+)-lariciresinol reductase, encoded by DRNTG_11833, DRNTG_11835, DRNTG_17064
6. (-)-secoisolariciresinol + NAD+ => H+ + (3R,4R)-3,4-bis(4-hydroxy-3-methoxybenzyl)tetrahydro-2-furanol + NADH (EC 1.1.1; RXN-8680)
   no enzyme is linked to this step in the database
7. (3R,4R)-3,4-bis(4-hydroxy-3-methoxybenzyl)tetrahydro-2-furanol + NAD+ => H+ + (-)-matairesinol + NADH (EC 1.1.1.-; RXN-8681)
   no enzyme is linked to this step in the database
8. 2 coniferyl alcohol radical => (-)-pinoresinol (RXN-17353)
   no enzyme is linked to this step in the database
   follows step 2, 1
9. (-)-pinoresinol + NADPH + H+ => (-)-lariciresinol + NADP+ (EC 1.23.1.3; RXN-8683)
   enzyme: (+)-pinoresinol reductase, encoded by DRNTG_11833, DRNTG_11835, DRNTG_17064
10. (-)-lariciresinol + NADPH + H+ => (+)-secoisolariciresinol + NADP+ (EC 1.23.1.4; RXN-8684)
   enzyme: (+)-lariciresinol reductase, encoded by DRNTG_11833, DRNTG_11835, DRNTG_17064

Genes (3): DRNTG_11833, DRNTG_11835, DRNTG_17064

Identifier: PWY-5466
Pathway class: Lignan Biosynthesis
Linked pathways: (+)-pinoresinol -> sesamin biosynthesis; coniferyl alcohol -> phenylpropanoid biosynthesis
Evidence in the reference record: computational

Summary (from the reference record of this pathway):
General background: Lignans are a group of dimeric and/or oligomeric plant natural compounds of phenylpropanoid origin. They represent a structurally highly diverse compound class that is characterized by a 8,8'-linkage found in the C6-C3 dimers of coniferyl alcohol or other cinnamoyl alcohols although other interunit linkages (e.g. 8-5', 8-O-4) may also occur. Lignans and lignins are biosynthesized in two major branches which descend from the phenylpropanoid pathway. During the conquest of land this pathway has been substantially advanced with consequences for derivative biosyntheses such as for lignins/lignans, hydrolyzable and condensed tannins and flavonoids. Lignans are widespread among the plant kingdom but have not been found in aquatic plants such as algae indicating their crucial contribution to adaptation and fitness of terrestrial plants [PMID 11423139]. The structural biopolymers lignins and lignans accomplish different tasks in plants, lignins are involved in structural support and lignans have been attributed to protection and defense as their primary physiological functions. Taken together lignins and lignans count for about 30% of carbon in vascular plants. Beside their recognized functions as defense compounds in plants some lignans have attracted the attention of scientists because of their application in medicine and human health. Lignans possess most effective health protective and curative properties and have been employed as antioxidants [PMID 14995053], anti-carcinogenic agents [PMID 10800470] [PMID 16311631] and phytoestrogens [PMID 15377220]. Lignans can be subdivided into several structural subfamilies. The matairesinol pathway is an excellent example for a pathway that not only contains several types of lignans but also gives rise to other lignan subfamilies. (+)-pinoresinol (a furofuran) is sequentially converted to (+)-lariciresinol (a benzylaryltetrahydrofuran), (-)-secoisolariciresinol (a dibenzylbutane) and (-)-matairesinol (a dibenzylbutyrolactone) which is an intermediate in the biosynthetic route towards podophyllotoxin (an aryltetrahydronaphthalene) (compare 6-methoxypodophyllotoxin biosynthesis). About the pathway: Most lignans are optically active which results from the stereo-specific linkage that builds the various dimers. The unique protein that mediates the regio- and stereospecificity of bimolecular phenoxy radical coupling to generate oligomeric lignans and polymeric lignins has been identified and characterized [PMID 8994027]. It could be demonstrated that this protein forms a multigene family in plants [PMID 12359517] which are not limited to the formation of lignans but has been found to be involved in other biosyntheses of various phenolics employing corresponding radicals. The protein named 'dirigent protein' (DP) does not express any catalytic activity and serves only to bind and orientate the coniferyl alcohol-derived free radicals [PMID 10859176] [PMID 16023845]. The first step of the biosynthesis therefore includes two proteins, one enzyme which may be a unspecific oxidase and/or laccase and the dirigent protein mediating the radical-radical coupling with two coniferyl alcohol radical substrates [PMID 12135368] [PMID 14992596]. Two distinct enzyme classes of (+)-pinoresinol/(+)-lariciresinol reductase (PLR) have been identified that catalyze the second step in the matairesinol biosynthesis. Those enzymes are bifunctional and catalyze the enantioselective reduction of (+)-pinoresinol and (+)-lariciresinol towards (-)-secoisolaricinol as discovered in Forsythia [PMID 8910615] - left branch of the pathway- or engenders the formation of the opposite enantiomer (+)-secoisolariciresinol from (-)-pinoresinol and (-)-lariciresinol intermediates as demonstrated in western red cedar [PMID 9872995] - right branch of the pathway. Those enantiospecific enzymes have also been found in different species of the same genus [PMID 15949826]. Another bifunctional enzyme, i.e. (-)-secoisolariciresinol dehydrogenase (SDH) affords the formation of (-)-matairesinol [PMID 2037574] via the stable intermediate (-)-lactol [PMID 11278426]. The reaction mechanism was investigated in detail by means of the crystallized protein and it was shown that a catalytic triad with a strictly conserved tyrosine residue [PMID 15653677] was essential for catalytic activity [PMID 16493463].
